Tetrahydrofolate interconversion in Eshraghiella crossota DSM 2876

Class: One-carbon metabolism. Proteins placed by automatic annotation (unreviewed entries).

Member: glycine hydroxymethyltransferase (EC 2.1.2.1). Genes: glyA (BUTYVIB_00970, D4RYR2)
  (6R)-5,10-methylene-5,6,7,8-tetrahydrofolate + glycine + H2O = (6S)-5,6,7,8-tetrahydrofolate + L-serine [RHEA:15481]
Member: methylenetetrahydrofolate reductase (NADH) (EC 1.5.1.54); methylenetetrahydrofolate reductase [NAD(P)H] (EC 1.5.1.20). Genes: BUTYVIB_02123 (D4S201)
  (6S)-5-methyl-5,6,7,8-tetrahydrofolate + NAD(+) = (6R)-5,10-methylene-5,6,7,8-tetrahydrofolate + NADH + H(+) [RHEA:19821]
Member: formate--tetrahydrofolate ligase (EC 6.3.4.3). Genes: fhs (BUTYVIB_00351, D4RX00)
  (6S)-5,6,7,8-tetrahydrofolate + formate + ATP = (6R)-10-formyltetrahydrofolate + ADP + phosphate [RHEA:20221]
Member: methylenetetrahydrofolate dehydrogenase (NADP(+)) (EC 1.5.1.5); methenyltetrahydrofolate cyclohydrolase (EC 3.5.4.9). Genes: folD (BUTYVIB_00349, D4RWZ8)
  (6R)-5,10-methylene-5,6,7,8-tetrahydrofolate + NADP(+) = (6R)-5,10-methenyltetrahydrofolate + NADPH [RHEA:22812]
  (6R)-5,10-methenyltetrahydrofolate + H2O = (6R)-10-formyltetrahydrofolate + H(+) [RHEA:23700]
